Fatty acid biosynthesis in Bradyrhizobium canariense

Class: Lipid metabolism. Proteins placed by automatic annotation (unreviewed entries).

Member: enoyl-[acyl-carrier-protein] reductase (NADH) (EC 1.3.1.9). Genes: SAMN05444158_2294 (A0A1H1SUE3), SAMN05444158_5322 (A0A1H1ZAR5), SAMN05444158_6990 (A0A1H2BB91)
  a 2,3-saturated acyl-[ACP] + NAD(+) = a (2E)-enoyl-[ACP] + NADH + H(+) [RHEA:10240]
Member: beta-ketoacyl-[acyl-carrier-protein] synthase III (EC 2.3.1.180). Genes: fabH (SAMN05444158_0942, A0A1H1PA59)
  malonyl-[ACP] + acetyl-CoA + H(+) = 3-oxobutanoyl-[ACP] + CO2 + CoA [RHEA:12080]
Member: 3-hydroxyacyl-[acyl-carrier-protein] dehydratase (EC 4.2.1.59); trans-2-decenoyl-[acyl-carrier-protein] isomerase (EC 5.3.3.14). Genes: fabA (SAMN05444158_5320, A0A1H1ZAR1)
  a (3R)-hydroxyacyl-[ACP] = a (2E)-enoyl-[ACP] + H2O [RHEA:13097]
  (3R)-hydroxydecanoyl-[ACP] = (2E)-decenoyl-[ACP] + H2O [RHEA:41860]
  (2E)-decenoyl-[ACP] = (3Z)-decenoyl-[ACP] [RHEA:23568]
Member: 3-oxoacyl-[acyl-carrier-protein] reductase (EC 1.1.1.100). Genes: SAMN05444158_1787 (A0A1H1RHB9)
  a (3R)-hydroxyacyl-[ACP] + NADP(+) = a 3-oxoacyl-[ACP] + NADPH + H(+) [RHEA:17397]
Member: beta-ketoacyl-[acyl-carrier-protein] synthase I (EC 2.3.1.41); beta-ketoacyl-[acyl-carrier-protein] synthase II (EC 2.3.1.179). Genes: SAMN05444158_1785 (A0A1H1RJ78), SAMN05444158_2163 (A0A1H1SH30)
  a fatty acyl-[ACP] + malonyl-[ACP] + H(+) = a 3-oxoacyl-[ACP] + holo-[ACP] + CO2 [RHEA:22836]
  (9Z)-hexadecenoyl-[ACP] + malonyl-[ACP] + H(+) = 3-oxo-(11Z)-octadecenoyl-[ACP] + holo-[ACP] + CO2 [RHEA:55040]
Other members. Genes: SAMN05444158_1634 (A0A1H1R2Y4), acpP (SAMN05444158_1786, A0A1H1RHM5), SAMN05444158_4430 (A0A1H1XR28)
